Organism: Oryza sativa ssp. japonica
Source: MapMan bin assignment (PLAZA 5.0)

Genes assigned to this bin (2):
- LOC4328736 (19.0 kDa class II heat shock protein)
- LOC4325342 (18.0 kDa class II heat shock protein-like)

MapMan bin: Protein homeostasis > protein quality control > smallHsp holdase chaperone activities > class-C-II protein
Identifier: 19.1.8.2
Parent bin: Protein homeostasis > protein quality control > smallHsp holdase chaperone activities
